Organism: Cucumis sativus
Source: MapMan bin assignment (MapMan store resource 536)

Genes assigned to this bin (1):
- csav3_6g035600

MapMan bin: Protein biosynthesis > ribosome biogenesis > large ribosomal subunit (LSU) > LSU processome > 60S ribosomal subunit cytoplasmic maturation > maturation factor (Sdo1)
Identifier: 17.1.2.2.3.5
Parent bin: Protein biosynthesis > ribosome biogenesis > large ribosomal subunit (LSU) > LSU processome > 60S ribosomal subunit cytoplasmic maturation
